Geranylgeranyldiphosphate biosynthesis II (plastidic)

Organism: Cajanus cajan
Source: Plant Reactome R-CCA-1119545; GO: geranylgeranyl diphosphate biosynthetic process (GO:0033386)

Inferred computationally, by protein orthology, from the curated rice pathway; names of forms and residue numbers follow that pathway's proteins.

Parent pathway: Secondary metabolism

Steps:

Step 1. 3-phosphoshikimate 1-carboxyvinyltransferase
IPPP + FAPP -> geranylgeranyl diphosphate + PPi
Takes place in: plastid stroma
Catalysed by: 3-phosphoshikimate 1-carboxyvinyltransferase, geranylgeranyl diphosphate synthase activity (EC 2.5.1.29)
Where:
  IPPP = isopentenyl diphosphate(3-)
  FAPP = 2-trans,6-trans-farnesyl diphosphate(3-)
  geranylgeranyl diphosphate = 2-trans,6-trans,10-trans-geranylgeranyl diphosphate
  3-phosphoshikimate 1-carboxyvinyltransferase = any of C.cajan_13445, C.cajan_36966

Members (2): C.cajan_13445, C.cajan_36966